Organism: Homo sapiens

Predicted complexes listed under this subunit:
[this subunit], KIF19 [hu.MAP]
[this subunit], ZNF629 [hu.MAP3]
[this subunit], ZSCAN25, ZNF629 [hu.MAP3]

Subunit: ZNF7